Nitrotoluene degradation - Corynebacterium sp. SCR221107
KEGG pathway cors00633
Organism: Corynebacterium sp. SCR221107 (Prokaryotes > Bacteria > Actinomycetota > Corynebacterium)
Derived from the reference map by orthology, which does not show that the pathway is active here.
Class: Metabolism > Xenobiotics biodegradation and metabolism

## Reactions
Trinitrotoluene => 4-Hydroxylamino-2,6-dinitrotoluene. Trinitrotoluene + 2 NADPH + 2 H+ <=> 4-Hydroxylamino-2,6-dinitrotoluene + 2 NADP+ + H2O (R08014, EC 1.-.-.-). Catalysed by N-ethylmaleimide reductase: PAB09_03215.
2,4-Diamino-6-nitrotoluene <=> 2,4-Diamino-6-hydroxylaminotoluene (R08034, EC 1.12.99.6). Catalysed by hydrogenase large subunit: PAB09_05495; hydrogenase small subunit: PAB09_05490.
Trinitrotoluene => 4-Hydroxylamino-2,6-dinitrotoluene. Trinitrotoluene + 2 NADH + 2 H+ <=> 4-Hydroxylamino-2,6-dinitrotoluene + 2 NAD+ + H2O (R08017, EC 1.-.-.-). Catalysed by N-ethylmaleimide reductase: PAB09_03215.
Trinitrotoluene => 2-Hydroxylamino-4,6-dinitrotoluene. Trinitrotoluene + 2 NADH + 2 H+ <=> 2-Hydroxylamino-4,6-dinitrotoluene + 2 NAD+ + H2O (R08042, EC 1.-.-.-). Catalysed by N-ethylmaleimide reductase: PAB09_03215.
